1433513.3 (emmamglass/ProbioticsAndWomensHealth): Sphingolipid metabolism
Organism: Streptococcus gwangjuensis
3 reactions and 6 genes.
The model file names no subsystems; reactions are grouped by the subsystem or pathway that their identifiers have in BiGG, VMH, KEGG or MetaCyc, so a group may be only a fragment of its pathway.
Identifiers like vir:X953_15095 are KEGG genes, often of other species, which seem to stand in for this genome's matching genes.

1. Sulfatide sulfohydrolase (rxn06798_c), EC 3.1.6.1, 3.1.6.8
   Sulfatide + H2O ⇌ Sulfate + Cerebroside + H+  (cytosol)
   Genes: vir:X953_15095

2. Acylneuraminyl hydrolase (rxn15443_c), EC 3.2.1.18
   Cerebroside + 5-acetamido-3,5-dideoxy-D-glycero-beta-D-galacto-non-2-ulopyranosonate ⇌ GM4 + H2O  (cytosol)
   Genes: sgw:D7D53_06220 or smb:smi_0601

3. R06099 (rxn15402_c), EC 3.2.1.23
   LacCer + H2O ⇌ alpha-D-Galactose + Glucocerebroside  (cytosol)
   Genes: sgw:D7D53_05520 or smb:smi_1534 or sgw:D7D53_05820

Genes: vir:X953_15095, sgw:D7D53_06220, smb:smi_0601, sgw:D7D53_05520, smb:smi_1534, sgw:D7D53_05820